A KEGG organism pathway
Organism: Drepanopeziza brunnea (Eukaryotes > Fungi > Ascomycetes > Leotiomycetes)
Projected from a reference pathway through KEGG orthologs, so not all of it need apply to this organism.

Reaction sequence 1
1. D-Galactose <=> alpha-D-Galactose (R10619, EC 5.1.3.3). Catalysed by aldose 1-epimerase: MBM_05328.
2. alpha-D-Galactose => alpha-D-Galactose 1-phosphate. ATP + alpha-D-Galactose <=> ADP + alpha-D-Galactose 1-phosphate (R01092, EC 2.7.1.6). Catalysed by galactokinase: MBM_03599.
3. alpha-D-Galactose 1-phosphate + UDP-glucose <=> UDP-alpha-D-galactose + D-Glucose 1-phosphate. UDP-glucose + alpha-D-Galactose 1-phosphate <=> D-Glucose 1-phosphate + UDP-alpha-D-galactose (R00955, EC 2.7.7.12). Catalysed by UDPglucose--hexose-1-phosphate uridylyltransferase: MBM_06631.
4. UDP-alpha-D-galactose <=> UDP-glucose. UDP-glucose <=> UDP-alpha-D-galactose (R00291, EC 5.1.3.2). Catalysed by UDP-glucose 4-epimerase: MBM_02727, MBM_03275.

Further reactions
UDP-alpha-D-galactose <=> UDP-alpha-D-galactofuranose (R00505, EC 5.4.99.9). Catalysed by UDP-galactopyranose mutase: MBM_07753.
D-Galactonate => 2-Dehydro-3-deoxy-D-galactonate. D-Galactonate <=> 2-Dehydro-3-deoxy-D-galactonate + H2O (R03033, EC 4.2.1.6). Catalysed by galactonate dehydratase: MBM_02236.
D-Tagatose 6-phosphate <=> D-Tagatose 1,6-bisphosphate. D-Tagatose 6-phosphate + ATP <=> D-Tagatose 1,6-bisphosphate + ADP (R03236, EC 2.7.1.11). Catalysed by 6-phosphofructokinase 1: MBM_07527.
D-Tagatose 6-phosphate <=> D-Tagatose 1,6-bisphosphate. CTP + D-Tagatose 6-phosphate <=> CDP + D-Tagatose 1,6-bisphosphate (R03237, EC 2.7.1.11). Catalysed by 6-phosphofructokinase 1: MBM_07527.
D-Tagatose 6-phosphate <=> D-Tagatose 1,6-bisphosphate. UTP + D-Tagatose 6-phosphate <=> UDP + D-Tagatose 1,6-bisphosphate (R03238, EC 2.7.1.11). Catalysed by 6-phosphofructokinase 1: MBM_07527.
D-Tagatose 6-phosphate <=> D-Tagatose 1,6-bisphosphate. ITP + D-Tagatose 6-phosphate <=> IDP + D-Tagatose 1,6-bisphosphate (R03239, EC 2.7.1.11). Catalysed by 6-phosphofructokinase 1: MBM_07527.
D-Galactose => D-Galactonate. D-Galactose + Oxygen + H2O <=> D-Galactonate + Hydrogen peroxide (R01098, EC 1.1.3.9). Catalysed by galactose oxidase: MBM_01390.
Lactose => alpha-D-Glucose + D-Galactose. Lactose + H2O <=> alpha-D-Glucose + D-Galactose (R01678, EC 3.2.1.23). Catalysed by beta-galactosidase: MBM_08164.
alpha-D-Glucose <=> alpha-D-Glucose 6-phosphate. ATP + alpha-D-Glucose <=> ADP + alpha-D-Glucose 6-phosphate (R01786, EC 2.7.1.1). Catalysed by hexokinase: MBM_09612, MBM_09896.
Galactan => D-Galactose. Galactan + H2O <=> D-Galactose + Galactan (R01105, EC 3.2.1.23). Catalysed by beta-galactosidase: MBM_08164.
UDP-alpha-D-galactose => alpha-D-Galactosyl-(1->3)-1D-myo-inositol. UDP-alpha-D-galactose + myo-Inositol <=> UDP + alpha-D-Galactosyl-(1->3)-1D-myo-inositol (R01192, EC 2.4.1.123). Catalysed by inositol 3-alpha-galactosyltransferase: MBM_02644.
alpha-D-Galactosyl-(1->3)-1D-myo-inositol <=> D-Galactose + myo-Inositol. alpha-D-Galactosyl-(1->3)-1D-myo-inositol + H2O <=> myo-Inositol + D-Galactose (R01194, EC 3.2.1.22). Catalysed by alpha-galactosidase: MBM_03164, MBM_03746, MBM_05577.
Raffinose => Sucrose. Raffinose + H2O <=> D-Galactose + Sucrose (R01103, EC 3.2.1.22). Catalysed by alpha-galactosidase: MBM_03164, MBM_03746, MBM_05577.
Sucrose => D-Glucose + D-Fructose. Sucrose + H2O <=> D-Fructose + D-Glucose (R00801, EC 3.2.1.20, 3.2.1.26). Catalysed by alpha-glucosidase: MBM_03122; beta-fructofuranosidase: MBM_10021.
Raffinose => Melibiose. Raffinose + H2O <=> Melibiose + D-Fructose (R02410, EC 3.2.1.26). Catalysed by beta-fructofuranosidase: MBM_10021.
Melibiose => D-Galactose + D-Glucose. Melibiose + H2O <=> D-Galactose + D-Glucose (R01101, EC 3.2.1.22). Catalysed by alpha-galactosidase: MBM_03164, MBM_03746, MBM_05577.
Stachyose => D-Galactose + Raffinose. Stachyose + H2O <=> Raffinose + D-Galactose (R03634, EC 3.2.1.22). Catalysed by alpha-galactosidase: MBM_03164, MBM_03746, MBM_05577.
Stachyose => D-Gal alpha 1->6D-Gal alpha 1->6D-Glucose. Stachyose + H2O <=> D-Gal alpha 1->6D-Gal alpha 1->6D-Glucose + D-Fructose (R03635, EC 3.2.1.26). Catalysed by beta-fructofuranosidase: MBM_10021.
D-Gal alpha 1->6D-Gal alpha 1->6D-Glucose => Melibiose + D-Galactose. D-Gal alpha 1->6D-Gal alpha 1->6D-Glucose + H2O <=> D-Galactose + Melibiose (R05549, EC 3.2.1.22). Catalysed by alpha-galactosidase: MBM_03164, MBM_03746, MBM_05577.
D-Glucose 1-phosphate <=> UDP-glucose. UTP + D-Glucose 1-phosphate <=> Diphosphate + UDP-glucose (R00289, EC 2.7.7.9). Catalysed by UTP--glucose-1-phosphate uridylyltransferase: MBM_09963.
D-Glucose 1-phosphate <=> alpha-D-Glucose 6-phosphate (R00959, EC 5.4.2.2). Catalysed by phosphoglucomutase: MBM_08593.
3-beta-D-Galactosyl-sn-glycerol <=> Glycerol + D-Galactose. 3-beta-D-Galactosyl-sn-glycerol + H2O <=> D-Galactose + Glycerol (R01104, EC 3.2.1.22). Catalysed by alpha-galactosidase: MBM_03164, MBM_03746, MBM_05577.
Epimelibiose <=> D-Mannose + D-Galactose. Epimelibiose + H2O <=> D-Mannose + D-Galactose (R01329, EC 3.2.1.22). Catalysed by alpha-galactosidase: MBM_03164, MBM_03746, MBM_05577.
Melibiitol <=> D-Sorbitol + D-Galactose. Melibiitol + H2O <=> D-Sorbitol + D-Galactose (R02926, EC 3.2.1.22). Catalysed by alpha-galactosidase: MBM_03164, MBM_03746, MBM_05577.

The pathway described above: Galactose metabolism - Drepanopeziza brunnea
KEGG pathway mbe00052
Class: Metabolism > Carbohydrate metabolism

Modules complete in this genome
Galactose degradation, Leloir pathway, galactose => alpha-D-glucose-1P (M00632)
UDP-Gal biosynthesis, Gal => UDP-Gal (M00554)
UDP-Galf biosynthesis, UDP-Glc => UDP-Galf (M01004)
